# Chromatin organisation > post-translational histone modification > histone lysine methylation > histone methylation reader activities > histone H3K36 methylation reader (EML)

Organism: Setaria viridis
Source: MapMan bin assignment (PLAZA 5.0)

Genes assigned to this bin (5):
- LOC117842252 (uncharacterized LOC117842252)
- LOC117843077 (protein EMSY-LIKE 3)
- LOC117843545 (protein EMSY-LIKE 3)
- LOC117860622 (protein EMSY-LIKE 3)
- LOC117860668 (protein EMSY-LIKE 3)

Identifier: 12.3.3.9.2
Parent bin: Chromatin organisation > post-translational histone modification > histone lysine methylation > histone methylation reader activities
